# Lipid metabolism > glycerolipid metabolism > phosphatidylserine biosynthesis > base-exchange pathway > base-exchange-type phosphatidylserine synthase

Organism: Manihot esculenta
Source: MapMan bin assignment (MapMan store resource 540)

Genes assigned to this bin (2):
- LOC110600004 (CDP-diacylglycerol--serine O-phosphatidyltransferase 1)
- LOC110617268 (CDP-diacylglycerol--serine O-phosphatidyltransferase 1)

Identifier: 5.2.6.1.1
Parent bin: Lipid metabolism > glycerolipid metabolism > phosphatidylserine biosynthesis > base-exchange pathway
